Pathway: Folate biosynthesis - Zootoca vivipara (common lizard)
KEGG pathway zvi00790
Organism: Zootoca vivipara (common lizard) (Eukaryotes > Animals > Reptiles > Squamata)
Genes are placed on KEGG's reference pathway by orthology. The organism may not use every step.
Class: Metabolism > Metabolism of cofactors and vitamins

## Tetrahydrobiopterin biosynthesis, GTP => BH4 (module M00842, complete in this genome)
1. GTP => Formamidopyrimidine nucleoside triphosphate. GTP + H2O <=> Formamidopyrimidine nucleoside triphosphate (R00428, EC 3.5.4.16). Catalysed by GTP cyclohydrolase IA: 118082678, GCH1 (118097795).
2. Formamidopyrimidine nucleoside triphosphate => 2,5-Diaminopyrimidine nucleoside triphosphate. Formamidopyrimidine nucleoside triphosphate + H2O <=> 2,5-Diaminopyrimidine nucleoside triphosphate + Formate (R05046, EC 3.5.4.16). Catalysed by GTP cyclohydrolase IA: 118082678, GCH1.
3. 2,5-Diaminopyrimidine nucleoside triphosphate <=> 2,5-Diamino-6-(5'-triphosphoryl-3',4'-trihydroxy-2'-oxopentyl)-amino-4-oxopyrimidine (R05048, EC 3.5.4.16). Catalysed by GTP cyclohydrolase IA: 118082678, GCH1.
4. 2,5-Diamino-6-(5'-triphosphoryl-3',4'-trihydroxy-2'-oxopentyl)-amino-4-oxopyrimidine => 7,8-Dihydroneopterin 3'-triphosphate. 7,8-Dihydroneopterin 3'-triphosphate + H2O <=> 2,5-Diamino-6-(5'-triphosphoryl-3',4'-trihydroxy-2'-oxopentyl)-amino-4-oxopyrimidine (R04639, EC 3.5.4.16). Catalysed by GTP cyclohydrolase IA: 118082678, GCH1.
5. 7,8-Dihydroneopterin 3'-triphosphate => 6-Pyruvoyltetrahydropterin. 7,8-Dihydroneopterin 3'-triphosphate <=> 6-Pyruvoyltetrahydropterin + Triphosphate (R04286, EC 4.2.3.12). Catalysed by 6-pyruvoyltetrahydropterin/6-carboxytetrahydropterin synthase: 118097078, 118097079, 118097357.
6. 6-Pyruvoyltetrahydropterin => Tetrahydrobiopterin. Tetrahydrobiopterin + 2 NADP+ <=> 6-Pyruvoyltetrahydropterin + 2 NADPH + 2 H+ (R08208, EC 1.1.1.153). Catalysed by sepiapterin reductase: SPR (118079515).

## Molybdenum cofactor biosynthesis, GTP => molybdenum cofactor (module M00880, complete in this genome)
1. GTP => (8S)-3',8-Cyclo-7,8-dihydroguanosine 5'-triphosphate. GTP + S-Adenosyl-L-methionine + Reduced acceptor <=> (8S)-3',8-Cyclo-7,8-dihydroguanosine 5'-triphosphate + 5'-Deoxyadenosine + L-Methionine + Acceptor (R09394, EC 4.1.99.22). Catalysed by GTP 3',8-cyclase / cyclic pyranopterin monophosphate synthase: MOCS1 (118081747).
2. (8S)-3',8-Cyclo-7,8-dihydroguanosine 5'-triphosphate => Precursor Z. (8S)-3',8-Cyclo-7,8-dihydroguanosine 5'-triphosphate + H2O <=> Precursor Z + Diphosphate (R11372, EC 4.6.1.17). Catalysed by GTP 3',8-cyclase / cyclic pyranopterin monophosphate synthase: MOCS1.
3. Precursor Z => Molybdopterin. Precursor Z + 2 Thiocarboxy-[sulfur-carrier protein] <=> Molybdopterin + 2 Sulfur-carrier protein (R09395, EC 2.8.1.12). Catalysed by molybdopterin synthase catalytic subunit: 118077273.
4. Molybdopterin => Adenylated molybdopterin. ATP + Molybdopterin <=> Diphosphate + Adenylated molybdopterin (R09726, EC 2.7.7.75). Catalysed by gephyrin: GPHN (118084425).
5. Adenylated molybdopterin => Molybdoenzyme molybdenum cofactor. Adenylated molybdopterin + Molybdate <=> Molybdoenzyme molybdenum cofactor + AMP + H2O (R09735, EC 2.10.1.1). Catalysed by gephyrin: GPHN.

## Tetrahydrofolate biosynthesis, GTP => THF (module M00126, partly present)
1. GTP => Formamidopyrimidine nucleoside triphosphate. Reaction R00428 (118082678, GCH1), as in step 1 of module M00842.
2. Formamidopyrimidine nucleoside triphosphate => 2,5-Diaminopyrimidine nucleoside triphosphate. Reaction R05046 (118082678, GCH1), as in step 2 of module M00842.
3. 2,5-Diaminopyrimidine nucleoside triphosphate => 2,5-Diamino-6-(5'-triphosphoryl-3',4'-trihydroxy-2'-oxopentyl)-amino-4-oxopyrimidine. Reaction R05048 (118082678, GCH1), as in step 3 of module M00842.
4. 2,5-Diamino-6-(5'-triphosphoryl-3',4'-trihydroxy-2'-oxopentyl)-amino-4-oxopyrimidine => 7,8-Dihydroneopterin 3'-triphosphate. Reaction R04639 (118082678, GCH1), as in step 4 of module M00842.
5. 7,8-Dihydroneopterin 3'-triphosphate => Dihydroneopterin phosphate. Reaction R04638. No gene is listed for this step.
6. Dihydroneopterin phosphate => 7,8-Dihydroneopterin. Reaction R04621. No gene is listed for this step.
Alternative to steps 5-6: 7,8-Dihydroneopterin 3'-triphosphate => 7,8-Dihydroneopterin. 7,8-Dihydroneopterin 3'-triphosphate + 3 H2O <=> 7,8-Dihydroneopterin + 3 Orthophosphate (R04620, EC 3.1.3.1). Catalysed by alkaline phosphatase: ALPL (118087338), 118093567, 118093568.
7. 7,8-Dihydroneopterin => 6-(Hydroxymethyl)-7,8-dihydropterin. Reaction R03504. No gene is listed for this step.
8. 6-(Hydroxymethyl)-7,8-dihydropterin => 6-Hydroxymethyl-7,8-dihydropterin diphosphate. Reaction R03503. No gene is listed for this step.
9. From the product of step 7: 6-(Hydroxymethyl)-7,8-dihydropterin => Dihydropteroate. Reaction R03066. No gene is listed for this step.
10. From the product of step 8: 6-Hydroxymethyl-7,8-dihydropterin diphosphate => Dihydropteroate. Reaction R03067. No gene is listed for this step.
11. Dihydropteroate => Dihydrofolate. ATP + Dihydropteroate + L-Glutamate <=> ADP + Orthophosphate + Dihydrofolate (R02237, EC 6.3.2.17). Catalysed by folylpolyglutamate synthase: FPGS (118078425).
12. Dihydrofolate <=> Tetrahydrofolate. Tetrahydrofolate + NAD+ <=> Dihydrofolate + NADH + H+ (R00936, EC 1.5.1.3). Catalysed by dihydrofolate reductase: DHFR (118076768). Alternatively: Tetrahydrofolate + NADP+ <=> Dihydrofolate + NADPH + H+ (R00939, EC 1.5.1.3). Catalysed by dihydrofolate reductase: DHFR.

## Further reactions
7,8-Dihydroneopterin 3'-triphosphate => 6-Carboxy-5,6,7,8-tetrahydropterin. 7,8-Dihydroneopterin 3'-triphosphate + H2O <=> 6-Carboxy-5,6,7,8-tetrahydropterin + Acetaldehyde + Triphosphate (R09959, EC 4.1.2.50). Catalysed by 6-pyruvoyltetrahydropterin/6-carboxytetrahydropterin synthase: 118097078, 118097079, 118097357.
Dihydrofolate <=> Folate. Dihydrofolate + NAD+ <=> Folate + NADH + H+ (R02235, EC 1.5.1.3). Catalysed by dihydrofolate reductase: DHFR.
Folate => Tetrahydrofolate. Tetrahydrofolate + 2 NAD+ <=> Folate + 2 NADH + 2 H+ (R00937, EC 1.5.1.3). Catalysed by dihydrofolate reductase: DHFR.
Tetrahydrofolate <=> THF-L-glutamate. ATP + Tetrahydrofolate + L-Glutamate <=> ADP + Orthophosphate + THF-L-glutamate (R00942, EC 6.3.2.17). Catalysed by folylpolyglutamate synthase: FPGS.
Folate => Tetrahydrofolate. Tetrahydrofolate + 2 NADP+ <=> Folate + 2 NADPH + 2 H+ (R00940, EC 1.5.1.3). Catalysed by dihydrofolate reductase: DHFR.
Dihydrofolate <=> Folate. Dihydrofolate + NADP+ <=> Folate + NADPH + H+ (R02236, EC 1.5.1.3). Catalysed by dihydrofolate reductase: DHFR.
6-Pyruvoyltetrahydropterin => 6-Lactoyl-5,6,7,8-tetrahydropterin. 6-Lactoyl-5,6,7,8-tetrahydropterin + NADP+ <=> 6-Pyruvoyltetrahydropterin + NADPH + H+ (R04285, EC 1.1.1.184, 1.1.1.21). Catalysed by aldehyde reductase: 118090994, 118091214; carbonyl reductase 1: 118085405, 118085408.
6-Lactoyl-5,6,7,8-tetrahydropterin => Tetrahydrobiopterin. Tetrahydrobiopterin + NADP+ <=> 6-Lactoyl-5,6,7,8-tetrahydropterin + NADPH + H+ (R01813, EC 1.1.1.153). Catalysed by sepiapterin reductase: SPR.
Tetrahydrobiopterin => 4a-Hydroxytetrahydrobiopterin. L-Phenylalanine + Tetrahydrobiopterin + Oxygen <=> L-Tyrosine + 4a-Hydroxytetrahydrobiopterin (R07211, EC 1.14.16.1). Catalysed by phenylalanine-4-hydroxylase: PAH (118091233).
4a-Hydroxytetrahydrobiopterin => Dihydrobiopterin. 4a-Hydroxytetrahydrobiopterin <=> Dihydrobiopterin + H2O (R04734, EC 4.2.1.96). Catalysed by 4a-hydroxytetrahydrobiopterin dehydratase: PCBD2 (118080368), PCBD1 (118096638).
Dihydrobiopterin <=> Tetrahydrobiopterin. Dihydrobiopterin + NADH + H+ <=> Tetrahydrobiopterin + NAD+ (R01793, EC 1.5.1.34). Catalysed by dihydropteridine reductase: QDPR (118084179).
Tetrahydrobiopterin => 4a-Hydroxytetrahydrobiopterin. L-Tyrosine + Tetrahydrobiopterin + Oxygen <=> 3,4-Dihydroxy-L-phenylalanine + 4a-Hydroxytetrahydrobiopterin (R07212, EC 1.14.16.2). Catalysed by tyrosine 3-monooxygenase: TH (118089163), 118091167.
Tetrahydrobiopterin => 4a-Hydroxytetrahydrobiopterin. L-Tryptophan + Tetrahydrobiopterin + Oxygen <=> 5-Hydroxy-L-tryptophan + 4a-Hydroxytetrahydrobiopterin (R07213, EC 1.14.16.4). Catalysed by tryptophan 5-monooxygenase: TPH1 (118089013), TPH2 (118090812).
Dihydrobiopterin <=> Tetrahydrobiopterin. Dihydrobiopterin + NADPH + H+ <=> Tetrahydrobiopterin + NADP+ (R01794, EC 1.5.1.34). Catalysed by dihydropteridine reductase: QDPR.
7,8-Dihydrobiopterin => Tetrahydrobiopterin. Tetrahydrobiopterin + NADP+ <=> 7,8-Dihydrobiopterin + NADPH + H+ (R11765, EC 1.5.1.3). Catalysed by dihydrofolate reductase: DHFR.
Sepiapterin => 7,8-Dihydrobiopterin. 7,8-Dihydrobiopterin + NADP+ <=> Sepiapterin + NADPH + H+ (R02975, EC 1.1.1.153, 1.1.1.184). Catalysed by sepiapterin reductase: SPR; carbonyl reductase 1: 118085405, 118085408.
6-Pyruvoyltetrahydropterin => 6-(1'-Hydroxy-2'-oxopropyl)-tetrahydropterin. 6-(1'-Hydroxy-2'-oxopropyl)-tetrahydropterin + NADP+ <=> 6-Pyruvoyltetrahydropterin + NADPH + H+ (R11763, EC 1.1.1.153, 1.1.1.213). Catalysed by sepiapterin reductase: SPR; aldo-keto reductase family 1 member C3: 118090693, 118090694, 118090915.
6-(1'-Hydroxy-2'-oxopropyl)-tetrahydropterin => Tetrahydrobiopterin. Tetrahydrobiopterin + NADP+ <=> 6-(1'-Hydroxy-2'-oxopropyl)-tetrahydropterin + NADPH + H+ (R11764, EC 1.1.1.21). Catalysed by aldehyde reductase: 118090994, 118091214.
Molybdoenzyme molybdenum cofactor => Thio-molybdenum cofactor. Molybdoenzyme molybdenum cofactor + L-Cysteine + Reduced acceptor + H+ <=> Thio-molybdenum cofactor + L-Alanine + H2O + Acceptor (R11583, EC 2.8.1.9). Catalysed by molybdenum cofactor sulfurtransferase: MOCOS (118094560).
THF-polyglutamate <=> THF-polyglutamate. ATP + THF-polyglutamate(n) + L-Glutamate <=> ADP + Orthophosphate + THF-polyglutamate(n+1) (R04241, EC 6.3.2.17). Catalysed by folylpolyglutamate synthase: FPGS.
THF-polyglutamate => Tetrahydrofolate. THF-polyglutamate + (n-1) H2O <=> Tetrahydrofolate + (n-1) L-Glutamate (R04242, EC 3.4.19.9). Catalysed by gamma-glutamyl hydrolase: GGH (118090197).

## Modules complete in this genome
Tetrahydrobiopterin biosynthesis, GTP => BH4 (M00842)
Molybdenum cofactor biosynthesis, GTP => molybdenum cofactor (M00880)
